A KEGG organism pathway
Organism: Theropithecus gelada (gelada) (Eukaryotes > Animals > Mammals > Primates)
Genes are placed on KEGG's reference pathway by orthology. The organism may not use every step.

Interactions and regulation (reference wiring, genes placed by orthology)
- CD80/CD86 activates CD28 and CTLA4.
- VEGFA activates FLT1.
- ANGPT1 binds TEK.
- 112622042 [MHC2] group (112622042 [MHC2], 112622043 [MHC2], 112622088 [MHC2], 112622413 [MHC2], 112622414 [MHC2], 112622415 [MHC2], 112622416 [MHC2], 112622558 [MHC2], 112622838 [MHC2], 112622959 [MHC2], 112623006 [MHC2], 112623007 [MHC2], 112623510 [MHC2], 112623518 [MHC2], 112623519 [MHC2]) activates 112620195 [TRBV] group (112620195 [TRBV], 112620205 [TRBV], 112621713 [TRBV], 112621718 [TRBV]).
- ITGAL/ITGB2 binds ICAM1.
- TLR2/TLR4 indirectly activates JUN/FOS.
- TNFSF11 activates TNFRSF11A.

Genes
- CTSL (112607654): cathepsin L1 isoform X1 [K01365; EC 3.4.22.15]
- 112607659: LOW QUALITY PROTEIN: putative inactive cathepsin L-like protein CTSL3P [K01365; EC 3.4.22.15]
- 112618017: LOW QUALITY PROTEIN: cathepsin L1-like [K01365; EC 3.4.22.15]
- 112618018: cathepsin L1-like [K01365; EC 3.4.22.15]
- CTSK (112620351): cathepsin K [K01371; EC 3.4.22.38]
- MMP1 (112607316): interstitial collagenase isoform X1 [K01388; EC 3.4.24.7]
- MMP3 (112607314): stromelysin-1 [K01394; EC 3.4.24.17]
- ATP6V1H (112629699): V-type H+-transporting ATPase subunit H [K02144]
- ATP6V1A (112618420): V-type proton ATPase catalytic subunit A isoform X1 [K02145; EC 7.1.2.2]
- ATP6V0D1 (112613785): V-type H+-transporting ATPase subunit d [K02146]
- ATP6V0D2 (112630389): V-type H+-transporting ATPase subunit d [K02146]
- ATP6V1B1 (112604453): V-type H+-transporting ATPase subunit B [K02147]
- ATP6V1B2 (112629716): V-type H+-transporting ATPase subunit B [K02147]
- ATP6V1C2 (112605028): V-type H+-transporting ATPase subunit C [K02148]
- ATP6V1C1 (112629936): V-type H+-transporting ATPase subunit C [K02148]
- ATP6V1D (112629022): V-type H+-transporting ATPase subunit D [K02149]
- ATP6V1E2 (112604877): V-type H+-transporting ATPase subunit E [K02150]
- ATP6V1E1 (112633013): V-type H+-transporting ATPase subunit E [K02150]
- ATP6V1F (112620639): V-type H+-transporting ATPase subunit F [K02151]
- ATP6V1G1 (112607832): V-type H+-transporting ATPase subunit G [K02152]
- ATP6V1G2 (112623652): V-type H+-transporting ATPase subunit G [K02152]
- ATP6V1G3 (112635294): V-type H+-transporting ATPase subunit G [K02152]
- ATP6V0E1 (112625813): V-type H+-transporting ATPase subunit e [K02153]
- TCIRG1 (112607275): V-type H+-transporting ATPase subunit a [K02154]
- ATP6V0A1 (112610294): V-type H+-transporting ATPase subunit a [K02154]
- ATP6V0A4 (112620848): V-type H+-transporting ATPase subunit a [K02154]
- ATP6V0A2 (112635528): V-type H+-transporting ATPase subunit a [K02154]
- ATP6V0C (112613952): V-type H+-transporting ATPase 16kDa proteolipid subunit [K02155]
- 112623613: V-type H+-transporting ATPase 16kDa proteolipid subunit [K02155]
- TNF (112622917): tumor necrosis factor [K03156]
- NCR3 (112623605): lymphotoxin-beta isoform X1 [K03157]
- ATP6V0B (112612700): V-type H+-transporting ATPase 21kDa proteolipid subunit [K03661]
- ATP6AP1 (112615082): V-type H+-transporting ATPase S1 subunit [K03662]
- FOS (112628560): proto-oncogene c-Fos isoform X1 [K04379]
- IL1A (112604839): interleukin-1 alpha [K04383]
- JUN (112619625): transcription factor AP-1 [K04448]
- IL1B (112604696): interleukin-1 beta isoform X1 [K04519]
- IFNG (112634767): interferon gamma [K04687]
- FLT1 (112610885): vascular endothelial growth factor receptor 1 isoform X1 [K05096; EC 2.7.10.1]
- TEK (112608598): angiopoietin-1 receptor isoform X1 [K05121; EC 2.7.10.1]
- TNFRSF11A (112611536): tumor necrosis factor receptor superfamily member 11A isoform X1 [K05147]
- PTH (112606512): parathyroid hormone isoform X1 [K05261]
- IL6 (112621592): interleukin-6 isoform X1 [K05405]
- 112617897: C-C motif chemokine 3 [K05408]
- CD80 (112618508): T-lymphocyte activation antigen CD80 [K05412]
- CD86 (112618619): T-lymphocyte activation antigen CD86 isoform X1 [K05413]
- IL11 (112613480): interleukin-11 isoform X1 [K05417]
- IL23A (112634338): interleukin-23 subunit alpha [K05426]
- CSF2 (112626456): granulocyte-macrophage colony-stimulating factor [K05427]
- IL15 (112624783): interleukin-15 isoform X1 [K05433]
- VEGFA (112622794): vascular endothelial growth factor A isoform X1 [K05448]
- CSF1 (112605466): macrophage colony-stimulating factor 1 isoform X1 [K05453]
- ANGPT1 (112630669): angiopoietin-1 isoform X1 [K05465]
- TNFSF11 (112610939): tumor necrosis factor ligand superfamily member 11 isoform X1 [K05473]
- TNFSF13 (112609557): tumor necrosis factor ligand superfamily member 13 isoform X1 [K05475]
- TNFSF13B (112610860): tumor necrosis factor ligand superfamily member 13B isoform X1 [K05476]
- IL18 (112605580): interleukin-18 [K05482]
- IL17A (112623379): interleukin-17A [K05489]
- 112616891: C-X-C motif chemokine 3 [K05505]
- 112624653: growth-regulated alpha protein-like [K05505]
- CXCL1 (112624697): growth-regulated alpha protein [K05505]
- 112625022: growth-regulated alpha protein-like [K05505]
- 112625248: growth-regulated alpha protein-like [K05505]
- 112624312: C-X-C motif chemokine 5-like [K05506]
- 112624313: C-X-C motif chemokine 5-like [K05506]
- CXCL6 (112624923): C-X-C motif chemokine 6 [K05506]
- ITGAL (112614061): integrin alpha-L isoform X1 [K05718]
- ITGB2 (112621829): integrin beta-2 isoform X1 [K06464]
- CD28 (112636226): T-cell-specific surface glycoprotein CD28 isoform X1 [K06470]
- ICAM1 (112613138): intercellular adhesion molecule 1 [K06490]
- CTLA4 (112636393): cytotoxic T-lymphocyte protein 4 isoform X1 [K06538]
- 112622042: MHC class II antigen [K06752]
- 112622043: MHC class II antigen [K06752]
- 112622088: MHC class II antigen [K06752]
- 112622413: MHC class II antigen [K06752]
- 112622414: MHC class II antigen [K06752]
- 112622415: MHC class II antigen [K06752]
- 112622416: MHC class II antigen [K06752]
- 112622558: MHC class II antigen [K06752]
- 112622838: MHC class II antigen [K06752]
- 112622959: MHC class II antigen [K06752]
- 112623006: MHC class II antigen [K06752]
- 112623007: MHC class II antigen [K06752]
- 112623510: MHC class II antigen [K06752]
- 112623518: MHC class II antigen [K06752]
- 112623519: MHC class II antigen [K06752]
- CXCL8 (112624478): interleukin-8 [K10030]
- CXCL12 (112631584): stromal cell-derived factor 1 isoform X1 [K10031]
- TLR2 (112624698): toll-like receptor 2 [K10159]
- TLR4 (112608006): toll-like receptor 4 [K10160]
- 112620195: T-cell receptor beta chain V region [K10785]
- 112620205: T-cell receptor beta chain V region [K10785]
- 112621713: T-cell receptor beta chain V region [K10785]
- 112621718: T-cell receptor beta chain V region [K10785]
- CCL5 (112609075): C-C motif chemokine 5 [K12499]
- TGFB1 (112612158): transforming growth factor beta-1 isoform X1 [K13375]
- TGFB2 (112636300): transforming growth factor beta-2 isoform X1 [K13376]
- TGFB3 (112629301): transforming growth factor beta-3 [K13377]
- ACP5 (112613100): tartrate-resistant acid phosphatase type 5 [K14379; EC 3.1.3.2]
- CCL2 (112609760): C-C motif chemokine 2 [K14624]
- CCL20 (112636213): C-C motif chemokine 20 isoform X1 [K14625]

The pathway described above: Rheumatoid arthritis - Theropithecus gelada (gelada)
KEGG pathway tge05323
Class: Human Diseases > Immune disease
